# Dietzia sp. DQ12-45-1b

Carbohydrate-active enzymes of this genome, by CAZy family (locus or protein name [GenBank protein]).
Taxonomy ID: 912801
Lineage: cellular organisms; Bacteria; Bacillati; Actinomycetota; Actinomycetes; Mycobacteriales; Dietziaceae; Dietzia; unclassified Dietzia
Glycoside Hydrolases (GH) in 28 proteins; GlycosylTransferases (GT) in 39 proteins; Carbohydrate Esterases (CE) in 4 proteins; Carbohydrate-Binding Modules (CBM) in 3 proteins

GH1
  GJR88_01589 [QGW24057.1]
  GJR88_03543 [QGW25328.1]
GH3
  GJR88_05179 [QGW26410.1]
  GJR88_04759 [QGW26125.1]
GH13
  GJR88_01006 [QGW23699.1]
  GJR88_02122 [QGW24409.1]
  GJR88_03048 [QGW25000.1]
  GJR88_01727 [QGW24151.1]
GH15
  GJR88_00089 (fragment) [QGW23122.1]
GH25
  GJR88_04713 [QGW26095.1]
GH26
  GJR88_04359 [QGW25865.1]
GH43
  GJR88_01151 [QGW23786.1]
GH65
  GJR88_04401 [QGW25892.1]
  GJR88_00548 [QGW23408.1]
GH77
  GJR88_01236 [QGW23837.1]
GH178
  GJR88_03852 [QGW25532.1]
GH183
  GJR88_02296 [QGW24526.1]
  GJR88_02292 [QGW24525.1]
  GJR88_00389 [QGW23311.1]
GHnc
  GJR88_03129 [QGW25054.1]
  GJR88_03483 [QGW25286.1]
  GJR88_05067 (fragment) [QGW26337.1]
  GJR88_03340 [QGW25192.1]
  GJR88_01276 [QGW23861.1]
  GJR88_04907 [QGW26230.1]
GT1
  GJR88_00288 [QGW23249.1]
  GJR88_03405 [QGW25234.1]
GT2
  GJR88_03342 [QGW25194.1]
  GJR88_04355 [QGW25863.1]
  GJR88_00500 [QGW23382.1]
  GJR88_03492 [QGW25292.1]
  GJR88_01466 [QGW23979.1]
  GJR88_00512 [QGW23390.1]
  GJR88_03688 [QGW25418.1]
  GJR88_02491 [QGW24655.1]
  GJR88_03914 [QGW25568.1]
  GJR88_05042 [QGW26320.1]
  GJR88_00861 [QGW23611.1]
  GJR88_00462 [QGW23363.1]
  GJR88_00858 [QGW23610.1]
GT4
  GJR88_03140 [QGW25063.1]
  GJR88_02031 [QGW24353.1]
  GJR88_04219 [QGW25775.1]
  GJR88_05041 [QGW26319.1]
  GJR88_04347 (fragment) [QGW25858.1]
  GJR88_03933 [QGW25581.1]
  GJR88_03856 [QGW25534.1]
  GJR88_03509 [QGW25302.1]
  GJR88_02738 [QGW24810.1]
GT20
  GJR88_01130 [QGW23775.1]
GT28
  GJR88_02075 [QGW24382.1]
GT39
  GJR88_03575 [QGW25346.1]
GT51
  GJR88_00784 [QGW23561.1]
  GJR88_05270 [QGW26474.1]
GT53
  GJR88_00484 [QGW23374.1]
  GJR88_01224 [QGW23831.1]
  GJR88_00487 [QGW23375.1]
GT81
  GJR88_04824 [QGW26172.1]
GT85
  GJR88_00490 [QGW23376.1]
  GJR88_00864 (fragment) [QGW23613.1]
GT87
  GJR88_05422 [QGW26566.1]
GT89
  GJR88_00467 [QGW23366.1]
GT119
  GJR88_02073 [QGW24381.1]
  GJR88_00055 [QGW23105.1]
CE1
  GJR88_00469 [QGW23367.1]
  GJR88_00470 [QGW23368.1]
CE14
  GJR88_03167 [QGW25079.1]
  GJR88_03350 [QGW25198.1]
CBM48+GH13
  GJR88_03049 [QGW25001.1]
  GJR88_02124 [QGW24410.1]
  GJR88_02112 [QGW24403.1]